Myo-inositol biosynthesis in Etheostoma spectabile

Class: Polyol metabolism. Proteins placed by automatic annotation (unreviewed entries).

Sub-pathway: myo-inositol from D-glucose 6-phosphate
Step 1 of 2: inositol-3-phosphate synthase (EC 5.5.1.4). Genes: FQN60_008739 (A0A5J5CMC9)
  D-glucose 6-phosphate = 1D-myo-inositol 3-phosphate [RHEA:10716]
Step 2 of 2: inositol-phosphate phosphatase (EC 3.1.3.25); D-galactose 1-phosphate phosphatase (EC 3.1.3.94). Genes: FQN60_013555 (A0A5J5CFQ9)
  a myo-inositol phosphate + H2O = myo-inositol + phosphate [RHEA:24056]
  1D-myo-inositol 3-phosphate + H2O = myo-inositol + phosphate [RHEA:30739]
  alpha-D-galactose 1-phosphate + H2O = D-galactose + phosphate [RHEA:29315]
  glycerol 2-phosphate + H2O = glycerol + phosphate [RHEA:13105]
  1D-myo-inositol 2-phosphate + H2O = myo-inositol + phosphate [RHEA:44152]
  1D-myo-inositol 5-phosphate + H2O = myo-inositol + phosphate [RHEA:44156]
  1D-myo-inositol 6-phosphate + H2O = myo-inositol + phosphate [RHEA:44160]
  1D-myo-inositol 4-phosphate + H2O = myo-inositol + phosphate [RHEA:30735]
  1D-myo-inositol 1-phosphate + H2O = myo-inositol + phosphate [RHEA:27670]
  alpha-D-glucose 1-phosphate + H2O = D-glucose + phosphate [RHEA:19933]
  adenosine 2'-phosphate + H2O = adenosine + phosphate [RHEA:37343]
  D-glucose 6-phosphate + H2O = D-glucose + phosphate [RHEA:16689]
  scyllo-inositol 1-phosphate + H2O = scyllo-inositol + phosphate [RHEA:82131]
  beta-D-fructose 1-phosphate + H2O = D-fructose + phosphate [RHEA:35603]
